MapMan bin: RNA processing > organelle machinery > pre-mRNA splicing > plastidial RNA splicing > group-II intron splicing > cPTH splicing factor
Species: Tripterygium wilfordii
Database: MapMan bin assignment (PLAZA 5.0)
Identifier: 16.11.4.1.1.10
Parent bin: RNA processing > organelle machinery > pre-mRNA splicing > plastidial RNA splicing > group-II intron splicing

Genes assigned to this bin (2):
- TWI15G1221
- TWI81G0056
